Coenzyme A biosynthesis in Mycobacterium avium subsp. hominissuis

Class: Cofactor biosynthesis. Proteins placed by automatic annotation (unreviewed entries).

Sub-pathway: CoA from (R)-pantothenate
Step 1 of 5: pantothenate kinase (EC 2.7.1.33). Genes: coaX (DFS55_22320, A0A2A3L5Z0), coaA (DFS55_19310, A0A2A3LCA9)
  (R)-pantothenate + ATP = (R)-4'-phosphopantothenate + ADP + H(+) [RHEA:16373]
Step 3 of 5: phosphopantothenoylcysteine decarboxylase (EC 4.1.1.36); phosphopantothenate--cysteine ligase (CTP) (EC 6.3.2.5). Genes: coaBC (DFS55_09710, A0A2U2E4L0)
  N-[(R)-4-phosphopantothenoyl]-L-cysteine + H(+) = (R)-4'-phosphopantetheine + CO2 [RHEA:16793]
  (R)-4'-phosphopantothenate + L-cysteine + CTP = N-[(R)-4-phosphopantothenoyl]-L-cysteine + CMP + diphosphate + H(+) [RHEA:19397]
Step 4 of 5: pantetheine-phosphate adenylyltransferase (EC 2.7.7.3). Genes: coaD (DFS55_07570, A0A2A3L363)
  (R)-4'-phosphopantetheine + ATP + H(+) = 3'-dephospho-CoA + diphosphate [RHEA:19801]
Step 5 of 5: dephospho-CoA kinase (EC 2.7.1.24). Genes: coaE (DFS55_10850, A0A2A3LE53)
  3'-dephospho-CoA + ATP = ADP + CoA + H(+) [RHEA:18245]
